# Peroxisome - Gemmata massiliana
KEGG pathway gms04146
Organism: Gemmata massiliana (Prokaryotes > Bacteria > Planctomycetota > Gemmata)
The steps and any description are KEGG's general ones. This genome's genes are matched to them by orthology.
Class: Cellular Processes > Transport and catabolism

[Genes]
* SOIL9_33620: mevalonate kinase : Marine sediment metagenome DNA, contig: S01H1_S08262 (Fragment) OS=marine sediment metagenome GN=S01H1_36735 PE=4 SV=1: GHMP_kinases_N: GHMP_kinases_C [K00869; EC 2.7.1.36]
* SOIL9_42310: alanine--glyoxylate aminotransferase : Aminotransferase, class V OS=Planctomyces maris DSM 8797 GN=PM8797T_18841 PE=3 SV=1: Aminotran_5 [K00830; EC 2.6.1.44, 2.6.1.45, 2.6.1.51]
* SOIL9_79450: isocitrate dehydrogenase : Isocitrate dehydrogenase [NADP] OS=Catenulispora acidiphila (strain DSM 44928 / NRRL B-24433 / NBRC 102108 / JCM 14897) GN=Caci_7976 PE=3 SV=1: Iso_dh [K00031; EC 1.1.1.42]
* SOIL9_10180: catalase : Catalase-related peroxidase OS=Acidobacterium capsulatum (strain ATCC 51196 / DSM 11244 / JCM 7670) GN=ACP_1705 PE=3 SV=1: Catalase [K03781; EC 1.11.1.6]
* SOIL9_10580: catalase : Catalase KatB OS=Corallococcus coralloides (strain ATCC 25202 / DSM 2259 / NBRC 100086 / M2) GN=katB PE=4 SV=1: Catalase: Catalase-rel [K03781; EC 1.11.1.6]
* SOIL9_48460: catalase : Catalase OS=Rhodomicrobium vannielii (strain ATCC 17100 / ATH 3.1.1 / DSM 162 / LMG 4299) GN=Rvan_0122 PE=3 SV=1: Catalase: Catalase-rel [K03781; EC 1.11.1.6]
* SOIL9_81230: catalase : Catalase OS=Rhodomicrobium vannielii (strain ATCC 17100 / ATH 3.1.1 / DSM 162 / LMG 4299) GN=Rvan_0122 PE=3 SV=1: Catalase: Catalase-rel [K03781; EC 1.11.1.6]
* SOIL9_56970: superoxide dismutase : Superoxide dismutase OS=Roseiflexus sp. (strain RS-1) GN=RoseRS_3237 PE=3 SV=1: Sod_Fe_N: Sod_Fe_C [K04564; EC 1.15.1.1]
* SOIL9_62630: superoxide dismutase : Superoxide dismutase OS=Xanthomonas translucens pv. graminis ART-Xtg29 GN=sod5 PE=3 SV=1: Sod_Fe_N: Sod_Fe_C [K04564; EC 1.15.1.1]
